One subsystem of AGORA2 Massilibacterium senegalense DSM 100455, a genome-scale metabolic model of Massilibacterium senegalense DSM 100455, version 2.01: 8 reactions and 5 genes.
Reactions are grouped by the subsystem they have in other AGORA2 strains.

- H2O + IMP -> Inosine + phosphate in the cytoplasm. 5-Nucleotidase (IMP) (EC 3.1.3.5, 3.1.3.99), encoded by BN1372_RS08810.
- Inosine + phosphate <-> Hypoxanthine + alpha-D-Ribose 1-phosphate in the cytoplasm. Purine-Nucleoside Phosphorylase (Inosine) (EC 2.4.2.1, 2.4.2.15), encoded by BN1372_RS08175 or BN1372_RS08170.
- Deoxyinosine + phosphate <-> 2-Deoxy-D-ribose 1-phosphate + Hypoxanthine in the cytoplasm. Purine-Nucleoside Phosphorylase (Deoxyinosine) (EC 2.4.2.1, 2.4.2.4), encoded by BN1372_RS08170 or BN1372_RS08175.
- 2-deoxyadenosine + phosphate <-> 2-Deoxy-D-ribose 1-phosphate + Adenine in the cytoplasm. Purine-Nucleoside Phosphorylase (Deoxyadenosine) (EC 2.4.2.1), encoded by BN1372_RS08175 or BN1372_RS08170.
- Deoxyguanosine + phosphate <-> 2-Deoxy-D-ribose 1-phosphate + Guanine in the cytoplasm. Purine-Nucleoside Phosphorylase (Deoxyguanosine) (EC 2.4.2.1, 2.4.2.4), encoded by BN1372_RS08170 or BN1372_RS08175.
- Guanosine + phosphate <-> Guanine + alpha-D-Ribose 1-phosphate in the cytoplasm. Purine-Nucleoside Phosphorylase (Guanosine) (EC 2.4.2.1, 2.4.2.15), encoded by BN1372_RS08170 or BN1372_RS08175.
- 5-Phospho-alpha-D-ribose 1-diphosphate + Xanthine -> Diphosphate + Xanthosine 5-phosphate in the cytoplasm. xanthine phosphoribosyltransferase (EC 2.4.2.22, 2.4.2.8), encoded by BN1372_RS06630.
- GTP + H2O -> GMP + H+ + Diphosphate in the cytoplasm. Guanosine 5-Triphosphate Pyrophosphohydrolase (EC 3.6.1.19), encoded by BN1372_RS14235.

Genes: BN1372_RS08810, BN1372_RS08175, BN1372_RS08170, BN1372_RS06630, BN1372_RS14235

Subsystem: Purine catabolism